Glycosphingolipid biosynthesis - ganglio series - Drosophila hydei
KEGG pathway dhe00604
Organism: Drosophila hydei (Eukaryotes > Animals > Insects > Diptera)
The steps and any description are KEGG's general ones. This genome's genes are matched to them by orthology.
Class: Metabolism > Glycan biosynthesis and metabolism

[Reactions]
* GM1 => GM2. GM1 + H2O <=> GM2 + D-Galactose (R06010, EC 3.2.1.23). Catalysed by beta-galactosidase: 111592028, 111602208.
* GM2 => GM3. GM2 + H2O <=> GM3 + N-Acetyl-D-galactosamine (R06004, EC 3.2.1.52). Catalysed by hexosaminidase: Hexo1 (111595271), Hexo2 (111603120).

[Other genes on the map]
* 111605658: acetyl-coenzyme [K03372; EC 2.3.1.-]
